MapMan bin: RNA processing > pre-mRNA splicing > U2-type-intron-specific major spliceosome > U1 small nuclear ribonucleoprotein particle (snRNP) > accessory protein activities > pre-mRNA splicing factor (RBM25)
Species: Sorghum bicolor
Database: MapMan bin assignment (PLAZA 5.0)
Identifier: 16.2.1.1.5.1
Parent bin: RNA processing > pre-mRNA splicing > U2-type-intron-specific major spliceosome > U1 small nuclear ribonucleoprotein particle (snRNP) > accessory protein activities

Genes assigned to this bin (1):
- LOC8075609 (RNA-binding protein 25)
